Organism: Solanum lycopersicum
Source: MapMan bin assignment (MapMan store resource 539)

Genes assigned to this bin (69):
- AAT (alcohol acyl transferase)
- ASAT3 (acylsugar acyltransferase 3)
- AT1 (AT1 protein)
- AT2 (acylsugar acetyltransferase AT2)
- AT3 (AT3 protein)
- hqt (hydroxycinnamoyl CoA quinate transferase)
- LOC100191129 (anthocyanin acyltransferase)
- LOC101244456 (acylsugar acyltransferase 3-like)
- LOC101244866 (alcohol acyltransferase 9)
- LOC101244961 (agmatine coumaroyltransferase-2)
- LOC101244975 (fatty alcohol:caffeoyl-CoA acyltransferase)
- LOC101245364 (lecithin-cholesterol acyltransferase-like 1)
- LOC101245445 (uncharacterized acetyltransferase At3g50280-like)
- LOC101245674 (acylsugar acyltransferase 3-like)
- LOC101246106 (coniferyl alcohol acyltransferase)
- LOC101246842 (acyltransferase Pun1-like)
- LOC101247305 (acyltransferase Pun1-like)
- LOC101247356 (acylsugar acyltransferase 3-like)
- LOC101248598 (methanol O-anthraniloyltransferase)
- LOC101249389 (acyltransferase Pun1-like)
- LOC101249522 (acyltransferase Pun1)
- LOC101249525 (uncharacterized acetyltransferase At3g50280-like)
- LOC101250079 (acetyl-CoA-benzylalcohol acetyltransferase-like)
- LOC101250416 (stemmadenine O-acetyltransferase-like)
- LOC101250572 (acyltransferase Pun1-like)
- LOC101250692 (methanol O-anthraniloyltransferase)
- LOC101252485 (stemmadenine O-acetyltransferase-like)
- LOC101252796 (2-isopropylmalate synthase A-like)
- LOC101252904 (protein ENHANCED PSEUDOMONAS SUSCEPTIBILITY 1-like)
- LOC101253503 (stemmadenine O-acetyltransferase-like)
- LOC101253556 (agmatine hydroxycinnamoyltransferase 1)
- LOC101253859 (agmatine hydroxycinnamoyltransferase 1)
- LOC101254821 (spermidine hydroxycinnamoyl transferase-like)
- LOC101255552 (acyltransferase Pun1-like)
- LOC101256149 (acyltransferase Pun1-like)
- LOC101260610 (stemmadenine O-acetyltransferase)
- LOC101261250 (hydroxycinnamoyltransferase)
- LOC101261933 (benzyl alcohol O-benzoyltransferase)
- LOC101264207 (acylsugar acyltransferase 2)
- LOC101265373 (uncharacterized acetyltransferase At3g50280)
- LOC101266796 (acetyl-CoA-benzylalcohol acetyltransferase-like)
- LOC101266883 (uncharacterized acetyltransferase At3g50280)
- LOC101266953 (stemmadenine O-acetyltransferase)
- LOC101267215 (vinorine synthase-like)
- LOC101267379 (agmatine coumaroyltransferase-2)
- LOC104644770 (acylsugar acyltransferase 3-like)
- LOC104645412 (BAHD acyltransferase At5g47980-like)
- LOC104648161 (salutaridinol 7-O-acetyltransferase-like)
- LOC104648641 (2-isopropylmalate synthase A-like)
- LOC109120658 (coniferyl alcohol acyltransferase-like)
- Solyc01g090600
- Solyc01g107070
- Solyc02g081750
- Solyc05g014330
- Solyc05g039950
- Solyc05g050760
- Solyc06g043120
- Solyc07g008380
- Solyc07g009583
- Solyc07g017320
- Solyc07g026890
- Solyc07g043710
- Solyc07g052060
- Solyc10g008680
- Solyc11g020640
- Solyc11g067330
- Solyc11g067347
- Solyc12g005440
- Solyc12g096770

MapMan bin: Enzyme classification > EC_2 transferases > EC_2.3 acyltransferase
Identifier: 50.2.3
Parent bin: Enzyme classification > EC_2 transferases
